Protein export - Terrirhizobium terrae
KEGG pathway asit03060
Organism: Terrirhizobium terrae (Prokaryotes > Bacteria > Alphaproteobacteria > Terrirhizobium)
The steps and any description are KEGG's general ones. This genome's genes are matched to them by orthology.
Class: Genetic Information Processing > Folding, sorting and degradation

Genes
- secY (N7E02_24025): (GenBank) preprotein translocase subunit SecY [K03076]
- secE (N7E02_23850): (GenBank) preprotein translocase subunit SecE [K03073]
- secG (N7E02_25430): (GenBank) preprotein translocase subunit SecG [K03075]
- secD (N7E02_24995): (GenBank) protein translocase subunit SecD [K12257]
- yajC (N7E02_24570): (GenBank) preprotein translocase subunit YajC [K03210]
- yidC (N7E02_18060): (GenBank) membrane protein insertase YidC [K03217]
- secB (N7E02_15170): (GenBank) protein-export chaperone SecB [K03071]
- ffh (N7E02_13360): (GenBank) signal recognition particle protein [K03106; EC 3.6.5.4]
- N7E02_24530: twin-arginine translocase TatA/TatE family subunit [K03116]
- tatC (N7E02_24540): (GenBank) twin-arginine translocase subunit TatC [K03118]
- lepB (N7E02_22115): (GenBank) signal peptidase I [K03100; EC 3.4.21.89]
- lspA (N7E02_17785): (GenBank) signal peptidase II [K03101; EC 3.4.23.36]
